IMP biosynthesis via salvage pathway in Adhaeribacter radiodurans

Class: Purine metabolism. Proteins placed by automatic annotation (unreviewed entries).

Sub-pathway: IMP from hypoxanthine
Step 1 of 1: hypoxanthine phosphoribosyltransferase (EC 2.4.2.8). Genes: hpt (HUW48_05765, A0A7L7L437)
  IMP + diphosphate = hypoxanthine + 5-phospho-alpha-D-ribose 1-diphosphate [RHEA:17973]
  GMP + diphosphate = guanine + 5-phospho-alpha-D-ribose 1-diphosphate [RHEA:25424]
